Organism: Micromonospora arborensis. Proteins placed by automatic annotation (unreviewed entries).

Sub-pathway: UDP-alpha-D-glucuronate from UDP-alpha-D-glucose
Step 1 of 1: UDP-glucose 6-dehydrogenase (EC 1.1.1.22). Genes: C7C45_02940 (A0A318NPU6)
  UDP-alpha-D-glucose + 2 NAD(+) + H2O = UDP-alpha-D-glucuronate + 2 NADH + 3 H(+) [RHEA:23596]

Pathway: UDP-alpha-D-glucuronate biosynthesis (nucleotide-sugar biosynthesis) in Micromonospora arborensis.
